(R)-mevalonate degradation in Cryobacterium psychrophilum

Class: Metabolic intermediate metabolism. Proteins placed by automatic annotation (unreviewed entries).

Sub-pathway: (S)-3-hydroxy-3-methylglutaryl-CoA from (R)-mevalonate
Step 1 of 1: hydroxymethylglutaryl-CoA reductase (EC 1.1.1.88). Genes: E3T53_16600 (A0A4Y8KMW6)
  (R)-mevalonate + 2 NAD(+) + CoA = (3S)-3-hydroxy-3-methylglutaryl-CoA + 2 NADH + 2 H(+) [RHEA:14833]
